Pathway: Galactose metabolism - Metarhizium robertsii
KEGG pathway maj00052
Organism: Metarhizium robertsii (Eukaryotes > Fungi > Ascomycetes > Sordariomycetes)
Projected from a reference pathway through KEGG orthologs, so not all of it need apply to this organism.
Class: Metabolism > Carbohydrate metabolism

Galactose degradation, Leloir pathway, galactose => alpha-D-glucose-1P (module M00632, complete in this genome):
Step 1: D-Galactose <=> alpha-D-Galactose (R10619, EC 5.1.3.3). Catalysed by aldose 1-epimerase: MAA_01345, MAA_01859, MAA_04667.
Step 2: alpha-D-Galactose => alpha-D-Galactose 1-phosphate. ATP + alpha-D-Galactose <=> ADP + alpha-D-Galactose 1-phosphate (R01092, EC 2.7.1.6). Catalysed by galactokinase: MAA_00299.
Step 3: alpha-D-Galactose 1-phosphate + UDP-glucose <=> UDP-alpha-D-galactose + D-Glucose 1-phosphate. UDP-glucose + alpha-D-Galactose 1-phosphate <=> D-Glucose 1-phosphate + UDP-alpha-D-galactose (R00955, EC 2.7.7.12). Catalysed by UDPglucose--hexose-1-phosphate uridylyltransferase: MAA_04851.
Step 4: UDP-alpha-D-galactose <=> UDP-glucose. UDP-glucose <=> UDP-alpha-D-galactose (R00291, EC 5.1.3.2). Catalysed by UDP-glucose 4-epimerase: MAA_04795, MAA_06944, MAA_09826.

Further reactions:
  UDP-alpha-D-galactose <=> UDP-alpha-D-galactofuranose (R00505, EC 5.4.99.9). Catalysed by UDP-galactopyranose mutase: MAA_04770, MAA_10412.
  D-Galactonate => 2-Dehydro-3-deoxy-D-galactonate. D-Galactonate <=> 2-Dehydro-3-deoxy-D-galactonate + H2O (R03033, EC 4.2.1.6). Catalysed by galactonate dehydratase: MAA_09626.
  D-Tagatose 6-phosphate <=> D-Tagatose 1,6-bisphosphate. D-Tagatose 6-phosphate + ATP <=> D-Tagatose 1,6-bisphosphate + ADP (R03236, EC 2.7.1.11). Catalysed by 6-phosphofructokinase 1: MAA_09075.
  D-Tagatose 6-phosphate <=> D-Tagatose 1,6-bisphosphate. CTP + D-Tagatose 6-phosphate <=> CDP + D-Tagatose 1,6-bisphosphate (R03237, EC 2.7.1.11). Catalysed by 6-phosphofructokinase 1: MAA_09075.
  D-Tagatose 6-phosphate <=> D-Tagatose 1,6-bisphosphate. UTP + D-Tagatose 6-phosphate <=> UDP + D-Tagatose 1,6-bisphosphate (R03238, EC 2.7.1.11). Catalysed by 6-phosphofructokinase 1: MAA_09075.
  D-Tagatose 6-phosphate <=> D-Tagatose 1,6-bisphosphate. ITP + D-Tagatose 6-phosphate <=> IDP + D-Tagatose 1,6-bisphosphate (R03239, EC 2.7.1.11). Catalysed by 6-phosphofructokinase 1: MAA_09075.
  D-Galactose => D-Galactonate. D-Galactose + Oxygen + H2O <=> D-Galactonate + Hydrogen peroxide (R01098, EC 1.1.3.9). Catalysed by galactose oxidase: MAA_07890.
  Lactose => alpha-D-Glucose + D-Galactose. Lactose + H2O <=> alpha-D-Glucose + D-Galactose (R01678, EC 3.2.1.23). Catalysed by beta-galactosidase: MAA_01940.
  alpha-D-Glucose <=> alpha-D-Glucose 6-phosphate. ATP + alpha-D-Glucose <=> ADP + alpha-D-Glucose 6-phosphate (R01786, EC 2.7.1.1). Catalysed by hexokinase: MAA_00809, MAA_02211, MAA_04209.
  Galactan => D-Galactose. Galactan + H2O <=> D-Galactose + Galactan (R01105, EC 3.2.1.23). Catalysed by beta-galactosidase: MAA_01940.
  alpha-D-Galactosyl-(1->3)-1D-myo-inositol <=> D-Galactose + myo-Inositol. alpha-D-Galactosyl-(1->3)-1D-myo-inositol + H2O <=> myo-Inositol + D-Galactose (R01194, EC 3.2.1.22). Catalysed by alpha-galactosidase: MAA_04869, MAA_05000, MAA_09630.
  Raffinose => Sucrose. Raffinose + H2O <=> D-Galactose + Sucrose (R01103, EC 3.2.1.22). Catalysed by alpha-galactosidase: MAA_04869, MAA_05000, MAA_09630.
  Sucrose => D-Glucose + D-Fructose. Sucrose + H2O <=> D-Fructose + D-Glucose (R00801, EC 3.2.1.10, 3.2.1.20, 3.2.1.26). Catalysed by oligo-1,6-glucosidase: MAA_07958, MAA_08766; alpha-glucosidase: MAA_04608, MAA_07240, MAA_07845; beta-fructofuranosidase: MAA_02741.
  Raffinose => Melibiose. Raffinose + H2O <=> Melibiose + D-Fructose (R02410, EC 3.2.1.26). Catalysed by beta-fructofuranosidase: MAA_02741.
  Melibiose => D-Galactose + D-Glucose. Melibiose + H2O <=> D-Galactose + D-Glucose (R01101, EC 3.2.1.22). Catalysed by alpha-galactosidase: MAA_04869, MAA_05000, MAA_09630.
  Stachyose => D-Galactose + Raffinose. Stachyose + H2O <=> Raffinose + D-Galactose (R03634, EC 3.2.1.22). Catalysed by alpha-galactosidase: MAA_04869, MAA_05000, MAA_09630.
  Stachyose => D-Gal alpha 1->6D-Gal alpha 1->6D-Glucose. Stachyose + H2O <=> D-Gal alpha 1->6D-Gal alpha 1->6D-Glucose + D-Fructose (R03635, EC 3.2.1.26). Catalysed by beta-fructofuranosidase: MAA_02741.
  D-Gal alpha 1->6D-Gal alpha 1->6D-Glucose => Melibiose + D-Galactose. D-Gal alpha 1->6D-Gal alpha 1->6D-Glucose + H2O <=> D-Galactose + Melibiose (R05549, EC 3.2.1.22). Catalysed by alpha-galactosidase: MAA_04869, MAA_05000, MAA_09630.
  D-Glucose 1-phosphate <=> UDP-glucose. UTP + D-Glucose 1-phosphate <=> Diphosphate + UDP-glucose (R00289, EC 2.7.7.9). Catalysed by UTP--glucose-1-phosphate uridylyltransferase: MAA_04189.
  D-Glucose 1-phosphate <=> alpha-D-Glucose 6-phosphate (R00959, EC 5.4.2.2). Catalysed by phosphoglucomutase: MAA_04308.
  3-beta-D-Galactosyl-sn-glycerol <=> Glycerol + D-Galactose. 3-beta-D-Galactosyl-sn-glycerol + H2O <=> D-Galactose + Glycerol (R01104, EC 3.2.1.22). Catalysed by alpha-galactosidase: MAA_04869, MAA_05000, MAA_09630.
  Epimelibiose <=> D-Mannose + D-Galactose. Epimelibiose + H2O <=> D-Mannose + D-Galactose (R01329, EC 3.2.1.22). Catalysed by alpha-galactosidase: MAA_04869, MAA_05000, MAA_09630.
  Melibiitol <=> D-Sorbitol + D-Galactose. Melibiitol + H2O <=> D-Sorbitol + D-Galactose (R02926, EC 3.2.1.22). Catalysed by alpha-galactosidase: MAA_04869, MAA_05000, MAA_09630.

Modules complete in this genome:
  Galactose degradation, Leloir pathway, galactose => alpha-D-glucose-1P (M00632)
  UDP-Gal biosynthesis, Gal => UDP-Gal (M00554)
  UDP-Galf biosynthesis, UDP-Glc => UDP-Galf (M01004)
